L-threonine biosynthesis

Organism: Trifolium pratense
Source: RedcloverCyc enzyme list, placed on PMN pathways by enzyme name (computationally predicted pathway/genome database)

Reaction steps:
1. L-homoserine + ATP => H+ + O-phospho-L-homoserine + ADP (EC 2.7.1.39; HOMOSERKIN-RXN)
   enzyme: homoserine kinase, encoded by TP57577_TGAC_V2_GENE18636, TP57577_TGAC_V2_GENE5084
2. O-phospho-L-homoserine + H2O => phosphate + L-threonine (EC 4.2.3.1; THRESYN-RXN)
   enzyme: threonine synthase, encoded by TP57577_TGAC_V2_GENE6603, TP57577_TGAC_V2_GENE9441, TP57577_TGAC_V2_GENE19000, TP57577_TGAC_V2_GENE32599

Genes (6): TP57577_TGAC_V2_GENE18636, TP57577_TGAC_V2_GENE5084, TP57577_TGAC_V2_GENE6603, TP57577_TGAC_V2_GENE9441, TP57577_TGAC_V2_GENE19000, TP57577_TGAC_V2_GENE32599

Identifier: HOMOSER-THRESYN-PWY
Pathway class: L-threonine Biosynthesis
Part of: superpathway of L-threonine biosynthesis; superpathway of L-isoleucine biosynthesis I; superpathway of L-lysine, L-threonine and L-methionine biosynthesis II
Linked pathways: L-threonine -> L-isoleucine biosynthesis I (from threonine); L-homoserine -> L-homoserine biosynthesis
Evidence in the reference record: experimental

Summary (from the reference record of this pathway):
General Background: The amino-acid L-aspartate is central to the synthesis of several other amino-acids (see superpathway of lysine, threonine and methionine biosynthesis II), amongst those is L-threonine. Although the pathway presented here starts from L-homoserine, the branch point in aspartate metabolism leading to threonine is O-phospho-L-homoserine. The conversion of L-homoserine into L-threonine involves two enzymes: homoserine kinase and threonine synthase. Both of these steps are catalyzed in the chloroplast.
